Pathway: Cyanoamino acid metabolism - Hahella sp. KA22
KEGG pathway hahe00460
Organism: Hahella sp. KA22 (Prokaryotes > Bacteria > other Gammaproteobacteria > Hahella)
Derived from the reference map by orthology, which does not show that the pathway is active here.
Only part of this genome's gene assignments is listed here.
Class: Metabolism > Metabolism of other amino acids

Reactions:
  L-Asparagine => L-Aspartate. L-Asparagine + H2O <=> L-Aspartate + Ammonia (R00485, EC 3.5.1.1). Catalysed by L-asparaginase: ENC22_29115; L-asparaginase / beta-aspartyl-peptidase: ENC22_29410.
  3-Cyano-L-alanine => gamma-Glutamyl-beta-cyanoalanine. 3-Cyano-L-alanine + L-Glutamate <=> gamma-Glutamyl-beta-cyanoalanine + H2O (R03970, EC 2.3.2.2). Catalysed by gamma-glutamyltranspeptidase / glutathione hydrolase: ggt (ENC22_29600).
  3-Aminopropiononitrile => gamma-Glutamyl-beta-aminopropiononitrile. 3-Aminopropiononitrile + L-Glutamate <=> gamma-Glutamyl-beta-aminopropiononitrile + H2O (R03971, EC 2.3.2.2). Catalysed by gamma-glutamyltranspeptidase / glutathione hydrolase: ggt.
  Dhurrin => (S)-4-Hydroxymandelonitrile. Dhurrin + H2O <=> (S)-4-Hydroxymandelonitrile + beta-D-Glucose (R10035, EC 3.2.1.21). Catalysed by beta-glucosidase: ENC22_30015.
  Glycine <=> L-Serine. 5,10-Methylenetetrahydrofolate + Glycine + H2O <=> Tetrahydrofolate + L-Serine (R00945, EC 2.1.2.1). Catalysed by glycine hydroxymethyltransferase: ENC22_13100, ENC22_25640.
  Prunasin => Mandelonitrile. Prunasin + H2O <=> Mandelonitrile + D-Glucose (R02558, EC 3.2.1.21). Catalysed by beta-glucosidase: ENC22_30015.
  Amygdalin => Prunasin. Prunasin + D-Glucose <=> Amygdalin + H2O (R02985, EC 3.2.1.21). Catalysed by beta-glucosidase: ENC22_30015.
  Lotaustralin => (2R)-2-Hydroxy-2-methylbutanenitrile. Lotaustralin + H2O <=> (2R)-2-Hydroxy-2-methylbutanenitrile + beta-D-Glucose (R10039, EC 3.2.1.21). Catalysed by beta-glucosidase: ENC22_30015.
  Linamarin => Acetone cyanohydrin. Linamarin + H2O <=> Acetone cyanohydrin + beta-D-Glucose (R10040, EC 3.2.1.21). Catalysed by beta-glucosidase: ENC22_30015.
